CDP-diacylglycerol biosynthesis in Liquorilactobacillus aquaticus DSM 21051

Class: Phospholipid metabolism. Proteins placed by automatic annotation (unreviewed entries).

Sub-pathway: CDP-diacylglycerol from sn-glycerol 3-phosphate
Step 3 of 3: phosphatidate cytidylyltransferase (EC 2.7.7.41). Genes: FC19_GL000704 (A0A0R2CWX6)
  a 1,2-diacyl-sn-glycero-3-phosphate + CTP + H(+) = a CDP-1,2-diacyl-sn-glycerol + diphosphate [RHEA:16229]
